Protein export - Haloimpatiens lingqiaonensis
KEGG pathway hlq03060
Organism: Haloimpatiens lingqiaonensis (Prokaryotes > Bacteria > Clostridia > Haloimpatiens)
Genes are placed on KEGG's reference pathway by orthology. The organism may not use every step.
Only part of this genome's gene assignments is listed here.
Class: Genetic Information Processing > Folding, sorting and degradation

Genes
secG (ACHF1L_12415): preprotein translocase subunit SecG [K03075]
